Organism: Vaccinium macrocarpon
Source: MapMan bin assignment (PLAZA 5.0)

Protein factor (1):
vmacro12057

Protein factor (1):
vmacro10387

Protein factor (1):
vmacro19000

Protein factor (1):
vmacro12281

MapMan bin: RNA processing > pre-mRNA splicing > U2-type-intron-specific major spliceosome > U5 small nuclear ribonucleoprotein particle (snRNP)
Identifier: 16.2.1.4
Parent bin: RNA processing > pre-mRNA splicing > U2-type-intron-specific major spliceosome
Child terms with annotated genes: RNA processing > pre-mRNA splicing > U2-type-intron-specific major spliceosome > U5 small nuclear ribonucleoprotein particle (snRNP) > protein factor (U5-15kDa/YLS8) (1); RNA processing > pre-mRNA splicing > U2-type-intron-specific major spliceosome > U5 small nuclear ribonucleoprotein particle (snRNP) > protein factor (SNU114/U5-116kDa) (1); RNA processing > pre-mRNA splicing > U2-type-intron-specific major spliceosome > U5 small nuclear ribonucleoprotein particle (snRNP) > protein factor (PRPF8/SUS2) (1); RNA processing > pre-mRNA splicing > U2-type-intron-specific major spliceosome > U5 small nuclear ribonucleoprotein particle (snRNP) > protein factor (PRPF6/PRP1/STA1) (1)
